Organism: Flexistipes sinusarabici DSM 4947. Proteins placed by automatic annotation (unreviewed entries).

Sub-pathway: dUMP from dCTP (dUTP route)
Step 2 of 2: dUTP diphosphatase (EC 3.6.1.23). Genes: dut (Flexsi_1474, F8E8C7)
  dUTP + H2O = dUMP + diphosphate + H(+) [RHEA:10248]

Pathway: dUMP biosynthesis (pyrimidine metabolism) in Flexistipes sinusarabici DSM 4947.
